Protein biosynthesis > ribosome biogenesis > large ribosomal subunit (LSU) > LSU proteome > component RPL37
Saccharum spontaneum, MapMan bin assignment (PLAZA 5.0)

Identifier: 17.1.2.1.39
Parent bin: Protein biosynthesis > ribosome biogenesis > large ribosomal subunit (LSU) > LSU proteome

Genes assigned to this bin (6):
- Sspon.01G0040060-2C
- Sspon.01G0040060-1B
- Sspon.04G0029930-1B
- Sspon.01G0011450-1A
- Sspon.04G0029930-2D
- Sspon.04G0035190-1D
